A KEGG organism pathway
Organism: Streptomyces tuirus (Prokaryotes > Bacteria > Actinomycetota > Streptomyces)
The steps and any description are KEGG's general ones. This genome's genes are matched to them by orthology.

[Reactions]
  1-Hydroxymethylnaphthalene => 1-Naphthaldehyde. 1-Hydroxymethylnaphthalene + NAD+ <=> 1-Naphthaldehyde + NADH + H+ (R06917, EC 1.1.1.1). Catalysed by S-(hydroxymethyl)glutathione dehydrogenase / alcohol dehydrogenase: GCM10017668_12910, GCM10017668_19480; alcohol dehydrogenase, propanol-preferring: GCM10017668_24470.
  (2-Naphthyl)methanol => 2-Naphthaldehyde. (2-Naphthyl)methanol + NAD+ <=> 2-Naphthaldehyde + NADH + H+ (R06927, EC 1.1.1.1). Catalysed by S-(hydroxymethyl)glutathione dehydrogenase / alcohol dehydrogenase: GCM10017668_12910, GCM10017668_19480; alcohol dehydrogenase, propanol-preferring: GCM10017668_24470.

This pathway is Naphthalene degradation - Streptomyces tuirus.
KEGG pathway stui00626
Class: Metabolism > Xenobiotics biodegradation and metabolism
